L-proline biosynthesis in Sulfitobacter delicatus

Class: Amino-acid biosynthesis. Proteins placed by automatic annotation (unreviewed entries).

Sub-pathway: L-glutamate 5-semialdehyde from L-glutamate
Step 1 of 2: glutamate 5-kinase (EC 2.7.2.11). Genes: proB (SAMN04489759_104227, A0A1G7R0P9)
  L-glutamate + ATP = L-glutamyl 5-phosphate + ADP [RHEA:14877]
Step 2 of 2: glutamate-5-semialdehyde dehydrogenase (EC 1.2.1.41). Genes: proA (SAMN04489759_104226, A0A1G7R0G1)
  L-glutamate 5-semialdehyde + phosphate + NADP(+) = L-glutamyl 5-phosphate + NADPH + H(+) [RHEA:19541]

Sub-pathway: L-proline from L-glutamate 5-semialdehyde
Step 1 of 1: pyrroline-5-carboxylate reductase (EC 1.5.1.2). Genes: proC (SAMN04489759_102609, A0A1G7MPI7)
  L-proline + NAD(+) = (S)-1-pyrroline-5-carboxylate + NADH + 2 H(+) [RHEA:14105]
  L-proline + NADP(+) = (S)-1-pyrroline-5-carboxylate + NADPH + 2 H(+) [RHEA:14109]
